Regulon: LOC104813061 targets
Species: Tarenaya hassleriana
Database: PlantRegMap
Product: NAC domain-containing protein 12-like
Method: promoter motif matches that lie in conserved elements or pass the FunTFBS conservation filter

Targets with a functional binding site (FunTFBS) (5):
LOC104802042, LOC104813692, LOC104815149, LOC104820874, LOC104821088

Targets with a motif in a conserved element (14):
LOC104825480, LOC104825481, LOC104812296, LOC104801195, LOC104807911, LOC104801197, LOC104818350, LOC104812297, LOC104810453, LOC104805803, LOC104809521, LOC104812436, LOC104827735, LOC104813121
